Organism: Punica granatum
Source: MapMan bin assignment (PLAZA 5.0)

Genes assigned to this bin (2):
- PGR102G2335
- PGR142G3251

MapMan bin: Cell cycle organisation > organelle division > mitochondrion and peroxisome division > mitochondrial fission factor (NETWORK/ELM1)
Identifier: 13.6.2.4
Parent bin: Cell cycle organisation > organelle division > mitochondrion and peroxisome division
